# FCER2
Organism: Gallus gallus

Ligands in cell-cell communication lists:
C4BPS2: listed by ConnectomeDB2025; inferred from the human pair; PMID 1386409